Organism: Zoysia japonica ssp. nagirizaki
Source: MapMan bin assignment (PLAZA 5.0)

Genes assigned to this bin (3):
- Zjn_sc00045.1.g02220.1.am.mkhc
- Zjn_sc00086.1.g02470.1.sm.mkhc
- Zjn_sc00008.1.g04520.1.am.mk

MapMan bin: Solute transport > carrier-mediated transport > plastidial iron permease (PIC1)
Identifier: 24.2.24
Parent bin: Solute transport > carrier-mediated transport
